Cyanoamino acid metabolism - Carnobacterium inhibens
KEGG pathway caw00460
Organism: Carnobacterium inhibens (Prokaryotes > Bacteria > Bacilli > Carnobacterium)
Projected from a reference pathway through KEGG orthologs, so not all of it need apply to this organism.
Class: Metabolism > Metabolism of other amino acids

Reactions
  L-Asparagine => L-Aspartate. L-Asparagine + H2O <=> L-Aspartate + Ammonia (R00485, EC 3.5.1.1). Catalysed by L-asparaginase: Q783_08680.
  Dhurrin => (S)-4-Hydroxymandelonitrile. Dhurrin + H2O <=> (S)-4-Hydroxymandelonitrile + beta-D-Glucose (R10035, EC 3.2.1.21). Catalysed by beta-glucosidase: Q783_07945; beta-glucosidase: Q783_10290.
  Glycine <=> L-Serine. 5,10-Methylenetetrahydrofolate + Glycine + H2O <=> Tetrahydrofolate + L-Serine (R00945, EC 2.1.2.1). Catalysed by glycine hydroxymethyltransferase: Q783_07805.
  Prunasin => Mandelonitrile. Prunasin + H2O <=> Mandelonitrile + D-Glucose (R02558, EC 3.2.1.21). Catalysed by beta-glucosidase: Q783_07945; beta-glucosidase: Q783_10290.
  Amygdalin => Prunasin. Prunasin + D-Glucose <=> Amygdalin + H2O (R02985, EC 3.2.1.21). Catalysed by beta-glucosidase: Q783_07945; beta-glucosidase: Q783_10290.
  Lotaustralin => (2R)-2-Hydroxy-2-methylbutanenitrile. Lotaustralin + H2O <=> (2R)-2-Hydroxy-2-methylbutanenitrile + beta-D-Glucose (R10039, EC 3.2.1.21). Catalysed by beta-glucosidase: Q783_07945; beta-glucosidase: Q783_10290.
  Linamarin => Acetone cyanohydrin. Linamarin + H2O <=> Acetone cyanohydrin + beta-D-Glucose (R10040, EC 3.2.1.21). Catalysed by beta-glucosidase: Q783_07945; beta-glucosidase: Q783_10290.
